Lipoprotein biosynthesis (N-acyl transfer) in Spirochaeta africana DSM 8902

Class: Protein modification. Proteins placed by automatic annotation (unreviewed entries).

Member: apolipoprotein N-acyltransferase (EC 2.3.1.269). Genes: lnt (Spiaf_1935, H9UKE3), lnt (Spiaf_1942, H9UKF0), lnt (Spiaf_2782, H9UMR3)
  N-terminal S-1,2-diacyl-sn-glyceryl-L-cysteinyl-[lipoprotein] + a glycerophospholipid = N-acyl-S-1,2-diacyl-sn-glyceryl-L-cysteinyl-[lipoprotein] + a 2-acyl-sn-glycero-3-phospholipid + H(+) [RHEA:48228]
